MapMan bin: RNA biosynthesis > RNA polymerase III-dependent transcription > TFIIIc transcription factor complex > component TFC4/Tau131
Species: Capsicum annuum
Database: MapMan bin assignment (PLAZA 5.0)
Identifier: 15.4.4.4
Parent bin: RNA biosynthesis > RNA polymerase III-dependent transcription > TFIIIc transcription factor complex

Genes assigned to this bin (1):
- CAN.G14.42
